Organism: Oryza sativa ssp. japonica
Source: MapMan bin assignment (PLAZA 5.0)

Genes assigned to this bin (3):
- LOC9271668 (uncharacterized LOC9271668)
- LOC107276982 (uncharacterized LOC107276982)
- LOC4346004 (uncharacterized LOC4346004)

MapMan bin: Solute transport > porins > outer membrane porin (OEP40)
Identifier: 24.4.6
Parent bin: Solute transport > porins
